Penicillin and cephalosporin biosynthesis - Prauserella marina
KEGG pathway pmad00311
Organism: Prauserella marina (Prokaryotes > Bacteria > Actinomycetota > Prauserella)
Derived from the reference map by orthology, which does not show that the pathway is active here.
Class: Metabolism > Biosynthesis of other secondary metabolites

Penicillins (Penams) and cephalosporins (cephems) are beta-lactam antibiotics containing 6-aminopenicillanate (6-APA) and 7-aminocephalosporanate (7-ACA) nuclei, respectively. 6-APA and 7-ACA are key intermediates for a variety of semisynthetic penicillin and cephalosporin derivatives. Penicillins are produced only by fungi, while cephalosporins (including cephamycins) are produced by fungi and bacteria. Both antibiotics are synthesized from L-2-aminoadipate, L-cysteine and L-valine through a common pathway. It starts with the condensation of these three amino acids by the non-ribosomal peptide synthetase to form the tripeptide delta-(L-2-aminoadipyl)-L-cysteinyl-D-valine (ACV). The linear ACV tripeptide is then converted to bicyclic isopenicillin N by isopenicillin N synthase, in which the beta-lactam ring is formed. Isopenicillin N is the branch point of penicillin and cephalosporin pathways.

Reactions:
* Penicillin => Penicilloic acid. Penicillin + H2O <=> Penicilloic acid (R06363, EC 3.5.2.6). Catalysed by beta-lactamase class A: BAY61_11630.

Other genes on the map:
* BAY61_11960: peptidase C45 [K19200]
